Cell wall organisation > Casparian strip formation
Brassica oleracea, MapMan bin assignment (PLAZA 5.0)

Identifier: 21.10
Parent bin: Cell wall organisation
Child terms with annotated genes: Cell wall organisation > Casparian strip formation > regulatory protein (MYB36) (3); Cell wall organisation > Casparian strip formation > regulatory protein (ESB1) (4); Cell wall organisation > Casparian strip formation > lignin polymerization scaffold protein (CASP) (12)

Cell wall organisation > Casparian strip formation > regulatory protein (MYB36) (3):
- BolC2t07529H
- BolC3t13932H
- BolC9t57802H

Cell wall organisation > Casparian strip formation > regulatory protein (ESB1) (4):
BolC4t23758H, BolC8t47132H, BolC5t29347H, BolC4t27310H

Cell wall organisation > Casparian strip formation > lignin polymerization scaffold protein (CASP) (12):
- BolC1t05308H
- BolC4t27204H
- BolC3t13305H
- BolC5t34307H
- BolC4t22849H
- BolC3t15535H
- BolC3t16761H
- BolC3t14733H
- BolC8t52149H
- BolC4t22850H
- BolC4t27998H
- BolC9t59021H
